Organism: Yimella cx-51, genome GCF_017654605.1 (Actinomycetota); 7 of 8 orthologous groups of one pathway present.

- UbiE, Ubiquinone/menaquinone biosynthesis C-methylase UbiE/MenG (COG2226): J5M86_RS00935 (WP_188059988.1, 236 aa), J5M86_RS02275 (WP_244328431.1, 230 aa), J5M86_RS02620 (WP_188059643.1, 230 aa), J5M86_RS06890 (WP_188060811.1, 276 aa), J5M86_RS09985 (WP_188060485.1, 257 aa), J5M86_RS11920 (WP_208965024.1, 224 aa)
- CypX, Cytochrome P450 (COG2124; EC 1.14.14.46): J5M86_RS01725 (WP_188059794.1, 456 aa), J5M86_RS05085 (WP_188060136.1, 346 aa), J5M86_RS09330 (WP_188060598.1, 515 aa), J5M86_RS10370 (WP_188060425.1, 439 aa)
  a C2-C8-saturated long-chain fatty acyl-[ACP] + 2 reduced [flavodoxin] + 3 O2 = 6-carboxyhexanoyl-[ACP] + a fatty aldehyde + 2 oxidized [flavodoxin] + 3 H2O + 3 H(+)
- BioF, 7-keto-8-aminopelargonate synthetase (COG0156; EC 2.3.1.47): J5M86_RS10080 (WP_188060647.1, 396 aa), J5M86_RS14415 (WP_188061237.1, 373 aa)
  6-carboxyhexanoyl-[ACP] + L-alanine + H(+) = (8S)-8-amino-7-oxononanoate + holo-[ACP] + CO2
- BioA, Adenosylmethionine-8-amino-7-oxononanoate aminotransferase (COG0161; EC 2.6.1.62): J5M86_RS05810 (WP_208965112.1, 412 aa), J5M86_RS14410 (WP_208965055.1, 431 aa)
  (8S)-8-amino-7-oxononanoate + S-adenosyl-L-methionine = S-adenosyl-4-methylsulfanyl-2-oxobutanoate + (7R,8S)-7,8-diammoniononanoate
- BioD, Dethiobiotin synthetase (COG0132; EC 6.3.3.3): J5M86_RS14420 (WP_188061238.1, 229 aa)
  (7R,8S)-7,8-diammoniononanoate + CO2 + ATP = (4R,5S)-dethiobiotin + ADP + phosphate + 3 H(+)
- BioB, Biotin synthase (COG0502; EC 2.8.1.6): J5M86_RS14395 (WP_188061235.1, 341 aa)
  (4R,5S)-dethiobiotin + (sulfur carrier)-SH + 2 reduced [2Fe-2S]-[ferredoxin] + 2 S-adenosyl-L-methionine = (sulfur carrier)-H + biotin + 2 5'-deoxyadenosine + 2 L-methionine + 2 oxidized [2Fe-2S]-[ferredoxin]
- BirA2, Biotin-protein ligase (COG0340; EC 6.3.4.15): J5M86_RS04130 (WP_188061504.1, 599 aa)
  biotin + L-lysyl-[protein] + ATP = N(6)-biotinyl-L-lysyl-[protein] + AMP + diphosphate + H(+)
Not found in this genome: BioW (COG1424)

Pathway or system: Biotin biosynthesis.
